371142.5 (emmamglass/ProbioticsAndWomensHealth): genome-scale metabolic model of Sphingobacterium daejeonense
File 371142.5.sbml in the GitHub repository emmamglass/ProbioticsAndWomensHealth.

The model has 1276 reactions, 1372 metabolites and 1152 genes. Metabolites by compartment: cytosol 1323, extracellular 49.
The model file names no subsystems; reactions are grouped by the subsystem or pathway that their identifiers have in BiGG, VMH, KEGG or MetaCyc, so a group may be only a fragment of its pathway.

Subsystems (reactions, genes):
- Reactions with no subsystem: 106, 182
- Purine metabolism: 76, 98
- Pyrimidine metabolism: 60, 57
- Exchange and demand reactions: 50, 0
- Transport: 43, 0
- Fatty acid biosynthesis: 36, 23
- Glycolysis / Gluconeogenesis: 30, 47
- Glycine, serine and threonine metabolism: 28, 38
- Arginine and proline metabolism: 28, 30
- Cysteine and methionine metabolism: 24, 29
- Porphyrin and chlorophyll metabolism: 24, 35
- Alanine, aspartate and glutamate metabolism: 22, 34
- Metabolism of xenobiotics by cytochrome P450: 21, 7
- Ubiquinone and other terpenoid-quinone biosynthesis: 20, 31
- Pentose phosphate pathway: 20, 38
- Phenylalanine metabolism: 20, 27
- Glycerophospholipid metabolism: 19, 24
- Amino sugar and nucleotide sugar metabolism: 19, 36
- Fatty acid elongation: 19, 5
- Valine, leucine and isoleucine degradation: 19, 19
- Phenylalanine, tyrosine and tryptophan biosynthesis: 18, 21
- Nicotinate and nicotinamide metabolism: 18, 25
- Galactose metabolism: 17, 20
- Benzoate degradation: 17, 28
- Histidine metabolism: 16, 18
- Fructose and mannose metabolism: 15, 23
- Pentose and glucuronate interconversions: 15, 20
- Folate biosynthesis: 15, 12
- Chlorocyclohexane and chlorobenzene degradation: 14, 12
- Lipopolysaccharide biosynthesis: 14, 14
- One carbon pool by folate: 14, 11
- Starch and sucrose metabolism: 13, 19
- Pyruvate metabolism: 13, 20
- Drug metabolism - other enzymes: 12, 13
- Citrate cycle (TCA cycle): 12, 19
- Methane metabolism: 12, 17
- Terpenoid backbone biosynthesis: 12, 10
- Lysine biosynthesis: 12, 17
- Thiamine metabolism: 11, 20
- Fluorobenzoate degradation: 10, 10
- Pantothenate and CoA biosynthesis: 10, 10
- Tryptophan metabolism: 10, 13
- Riboflavin metabolism: 10, 11
- Vitamin B6 metabolism: 10, 9
- Fatty Acid Degradation: 10, 20
- Tyrosine metabolism: 10, 16
- Propanoate metabolism: 9, 8
- Limonene and pinene degradation: 9, 10
- Selenocompound metabolism: 8, 27
- Glyoxylate and dicarboxylate metabolism: 8, 19
- Nitrogen metabolism: 8, 16
- Chloroalkane and chloroalkene degradation: 8, 11
- Sphingolipid metabolism: 8, 26
- Glutathione metabolism: 8, 16
- Toluene degradation: 7, 15
- Aminobenzoate degradation: 7, 6
- Glycerolipid metabolism: 7, 15
- Biotin metabolism: 6, 7
- Sulfur metabolism: 6, 9
- Streptomycin biosynthesis: 6, 24
- Peptidoglycan biosynthesis: 6, 14
- Xylene degradation: 6, 2
- Ascorbate and aldarate metabolism: 5, 13
- Cyanoamino acid metabolism: 5, 9
- Geraniol degradation: 5, 5
- Butanoate metabolism: 5, 4
- beta-Alanine metabolism: 5, 9
- Drug metabolism - cytochrome P450: 5, 7
- Phenylpropanoid biosynthesis: 4, 9
- Inositol phosphate metabolism: 4, 23
- Styrene degradation: 4, 4
- Steroid biosynthesis: 4, 3
- Carotenoid biosynthesis: 4, 2
- Caprolactam degradation: 3, 8
- Biosynthesis of unsaturated fatty acids: 3, 9
- alpha-Linolenic acid metabolism: 3, 2
- fatty acid beta-oxidation II (peroxisome): 3, 6
- D-Glutamine and D-glutamate metabolism: 3, 5
- Biosynthesis of ansamycins: 3, 4
- Synthesis and degradation of ketone bodies: 3, 3
- Arachidonic acid metabolism: 3, 4
- Nitrotoluene degradation: 3, 1
- Monoterpenoid biosynthesis: 3, 1
- Phosphonate and phosphinate metabolism: 2, 3
- Carbon fixation in photosynthetic organisms: 2, 4
- Butirosin and neomycin biosynthesis: 2, 5
- molybdenum cofactor biosynthesis: 2, 4
- Biosynthesis of type II polyketide products: 2, 2
- Valine, leucine and isoleucine biosynthesis: 2, 2
- D-Alanine metabolism: 2, 3
- Ether lipid metabolism: 2, 3
- Naphthalene degradation: 2, 5
- Lysine degradation: 2, 2
- Taurine and hypotaurine metabolism: 2, 2
- Ethylbenzene degradation: 1, 2
- enterobacterial common antigen biosynthesis: 1, 4
- N-Glycan biosynthesis: 1, 4
- Lipoic acid metabolism: 1, 3
- pyruvate fermentation to acetate and lactate I: 1, 7
- superpathway of cytosolic glycolysis (plants), pyruvate dehydrogenase and TCA cycle: 1, 7
- nylon-6 oligomer degradation: 1, 1
- lactose degradation II: 1, 6
- superpathway of (Kdo)2-lipid A biosynthesis: 1, 1
- beta-alanine biosynthesis II: 1, 1
- 4-hydroxyphenylacetate degradation: 1, 2
- Penicillin and cephalosporin biosynthesis: 1, 1
- base-degraded thiamine salvage: 1, 1
- cyanate degradation: 1, 3
- Biosynthesis of type II polyketide backbone: 1, 1
- Steroid degradation: 1, 2
- C5-Branched dibasic acid metabolism: 1, 2
- gallate degradation II: 1, 2
- Polyketide sugar unit biosynthesis: 1, 1
- L-lysine degradation VI: 1, 1
- Bisphenol degradation: 1, 1
- Retinol metabolism: 1, 5
- acetyl-CoA fermentation to butanoate II: 1, 2
- Puromycin biosynthesis: 1, 1
- Glycosphingolipid biosynthesis - ganglio series: 1, 6
- Kdo transfer to lipid IVA III (Chlamydia): 1, 1
- S-methyl-5'-thioadenosine degradation III: 1, 1
- superpathway of seleno-compound metabolism: 1, 1
- L-methionine biosynthesis IV (archaea): 1, 0
- L-lysine biosynthesis I: 1, 0
- iron reduction and absorption: 1, 0
- superpathway of phospholipid biosynthesis I (bacteria): 1, 0
- nitrite-dependent anaerobic methane oxidation: 1, 0

Biomass reaction Biomass Reaction: 0.4 Protein biosynthesis + 0.15 RNA transcription + 0.05 DNA replication + 0.05 Lipid + 0.2 Cofactor Pool + 20 H2O + 20 ATP => Biomass + 20 ADP + 20 Phosphate